Organism: Calamus simplicifolius
Source: MapMan bin assignment (PLAZA 5.0)

Genes assigned to this bin (1):
- CALSI_Maker00004262

MapMan bin: Lipid metabolism > fatty acid biosynthesis > acetyl-CoA generation > plastidial pyruvate dehydrogenase complex > dihydrolipoamide dehydrogenase component E3
Identifier: 5.1.2.2.3
Parent bin: Lipid metabolism > fatty acid biosynthesis > acetyl-CoA generation > plastidial pyruvate dehydrogenase complex
